MapMan bin: External stimuli response > salinity > SOS (Salt Overly Sensitive) signalling pathway > sodium:proton antiporter (SOS1)
Species: Asparagus officinalis
Database: MapMan bin assignment (PLAZA 5.0)
Identifier: 26.6.1.2
Parent bin: External stimuli response > salinity > SOS (Salt Overly Sensitive) signalling pathway

Genes assigned to this bin (1):
- evm.TU.AsparagusV1_03.1264.V1.1
